EMBL GEMs Streptomyces melanosporofaciens DSM 40318: Oxidative Phosphorylation
Organism: Streptomyces melanosporofaciens DSM 40318
16 reactions and 31 genes.
The model file names no subsystems; reactions are grouped by the subsystem or pathway that their identifiers have in BiGG, VMH, KEGG or MetaCyc, so a group may be only a fragment of its pathway.

- 0.5 O2 + 2 Ferrocytochrome c C42H53FeN8O6S2 → H2O + 2 Ferricytochrome c in the cytosol. CYO1b, encoded by WP_059143403.1 and WP_059144920.1 and WP_093461176.1 and WP_093461178.1.
- Formate [cytosol] + 3 H+ [cytosol] + Ubiquinone-8 [cytosol] → CO2 [cytosol] + Ubiquinol-8 [cytosol] + 2 H+ [extracellular space]. Formate dehydrogenase (quinone-8: 2 protons) (EC 1.2.2.1), encoded by WP_093465676.1.
- Ubiquinone-8 [cytosol] + D-Glucose [periplasm] + H2O [periplasm] → Ubiquinol-8 [cytosol] + D-Gluconate [periplasm] + H+ [periplasm]. Glucose dehydrogenase (ubiquinone-8 as acceptor) (periplasm), encoded by WP_093464875.1 or WP_093467071.1.
- L-Lactate + Ubiquinone-8 → Pyruvate + Ubiquinol-8 in the cytosol. L-Lactate dehydrogenase (ubiquinone) (EC 1.1.2.3), encoded by WP_093468425.1 or WP_093470338.1 or (WP_093466357.1 and WP_093470644.1 and WP_093470645.1).
- H2O + Pyruvate + Ubiquinone-8 → Acetate + CO2 + Ubiquinol-8 in the cytosol. Pyruvate oxidase, encoded by WP_093465431.1 or WP_093469045.1.
- L-Lactate + Menaquinone 8 → Menaquinol 8 + Pyruvate in the cytosol. L-Lactate dehydrogenase (menaquinone) (EC 1.1.2.3), encoded by WP_093468425.1 or WP_093470338.1 or (WP_093466357.1 and WP_093470644.1 and WP_093470645.1).
- H+ + Menaquinone 8 + Nicotinamide adenine dinucleotide - reduced → Menaquinol 8 + Nicotinamide adenine dinucleotide in the cytosol. NADH dehydrogenase (menaquinone-8 & 0 protons), encoded by WP_093467297.1 or WP_093470931.1.
- H+ + Nicotinamide adenine dinucleotide - reduced + Ubiquinone-8 → Nicotinamide adenine dinucleotide + Ubiquinol-8 in the cytosol. NADH dehydrogenase (ubiquinone-8 ), encoded by WP_093463566.1 or WP_093467297.1.
- 2-Demethylmenaquinone 8 + H+ + Nicotinamide adenine dinucleotide - reduced → 2-Demethylmenaquinol 8 + Nicotinamide adenine dinucleotide in the cytosol. NADH dehydrogenase (demethylmenaquinone-8 & 0 protons), encoded by WP_093467297.1.
- H+ + Nicotinamide adenine dinucleotide phosphate - reduced + Ubiquinone-8 → Nicotinamide adenine dinucleotide phosphate + Ubiquinol-8 in the cytosol. NADPH Quinone Reductase (Ubiquinone-8), encoded by WP_093463606.1 or WP_093466306.1.
- H+ + Menaquinone 8 + Nicotinamide adenine dinucleotide phosphate - reduced → Menaquinol 8 + Nicotinamide adenine dinucleotide phosphate in the cytosol. NADPH Quinone Reductase (Menaquinone-8), encoded by WP_093463606.1 or WP_093470931.1.
- 2-Demethylmenaquinone 8 + H+ + Nicotinamide adenine dinucleotide phosphate - reduced → 2-Demethylmenaquinol 8 + Nicotinamide adenine dinucleotide phosphate in the cytosol. NADPH Quinone Reductase (2-Demethylmenaquinone-8), encoded by WP_093463606.1.
- Nicotinamide adenine dinucleotide + Nicotinamide adenine dinucleotide phosphate - reduced → Nicotinamide adenine dinucleotide - reduced + Nicotinamide adenine dinucleotide phosphate in the cytosol. NAD transhydrogenase (EC 1.6.1.3), encoded by WP_093467245.1.
- 5 H+ + 3 Nicotinamide adenine dinucleotide - reduced + Nitrite → 2 H2O + 3 Nicotinamide adenine dinucleotide + Ammonium in the cytosol. Nitrite Reductase (NADH) (EC 1.7.1.4), encoded by WP_093461591.1 and WP_093465422.1 and WP_093470271.1.
- H+ + Nicotinamide adenine dinucleotide phosphate - reduced + Ubiquinone → Nicotinamide adenine dinucleotide phosphate + Ubiquinol in the cytosol. QRr, encoded by WP_093463256.1.
- H+ + Nicotinamide adenine dinucleotide phosphate - reduced + Oxidized thioredoxin → Nicotinamide adenine dinucleotide phosphate + Reduced thioredoxin in the cytosol. Thioredoxin reductase (NADPH) (EC 1.8.1.9), encoded by WP_059143740.1 or WP_093461537.1 or WP_093466661.1 or WP_093466663.1 or WP_093467617.1 or WP_093470248.1 or (WP_093463167.1 and WP_093466663.1).

Genes: WP_059143403.1, WP_059144920.1, WP_093461176.1, WP_093461178.1, WP_093465676.1, WP_093464875.1, WP_093467071.1, WP_093468425.1, WP_093470338.1, WP_093466357.1, WP_093470644.1, WP_093470645.1, WP_093467297.1, WP_093470931.1, WP_093463566.1, WP_093463606.1, WP_093466306.1, WP_093467245.1, WP_093461591.1, WP_093465422.1, WP_093470271.1, WP_093465431.1, WP_093469045.1, WP_093463256.1, WP_059143740.1, WP_093461537.1, WP_093466661.1, WP_093466663.1, WP_093467617.1, WP_093470248.1, WP_093463167.1